Nutrient uptake > nitrogen assimilation > aspartate aminotransferase
Chara braunii, MapMan bin assignment (PLAZA 5.0)

Identifier: 25.1.6
Parent bin: Nutrient uptake > nitrogen assimilation

Genes assigned to this bin (4):
CBR_g34329, CBR_g16150, CBR_g44369, CBR_g49643
